Clusters of the STRING functional association network
Organism: Brettanomyces bruxellensis

Mixed, incl. tRNA threonylcarbamoyladenosine metabolic process, and tRNA 3-end processing: A0A3F2XWR5, A0A3F2XWS6, A0A3F2XYM0, A0A3F2XZ76, A0A3F2XZA7, A0A3F2Y041, A0A3F2Y148, A0A3F2Y1J8, A0A3F2Y1Z9, A0A3F2Y2X7, A0A3F2Y2Y3, A0A3F2Y3B1, A0A3F2Y3C6, A0A3F2Y431, A0A3F2Y4F5, A0A3F2Y503, A0A3F2Y522, A0A3F2Y592, A0A3F2Y5A8, A0A3F2Y5J9, KAE1, A0A3F2Y608, A0A3F2Y6F7, A0A3F2Y6N4, A0A3F2Y6Y4, A0A3F2Y792, A0A3F2Y7F4, A0A3F2Y811, A0A3F2Y862, A0A3F2Y8V4, A0A3F2Y8X7, A0A3F2Y9J2, A0A3F2Y9K0, A0A3F2Y9V5
Mixed, incl. tRNA threonylcarbamoyladenosine metabolic process, and aminoacyl-tRNA hydrolase activity: A0A3F2XWR5, A0A3F2XWS6, A0A3F2XYM0, A0A3F2XZ76, A0A3F2XZA7, A0A3F2Y041, A0A3F2Y148, A0A3F2Y1J8, A0A3F2Y1Z9, A0A3F2Y2X7, A0A3F2Y2Y3, A0A3F2Y3B1, A0A3F2Y3C6, A0A3F2Y4F5, A0A3F2Y503, A0A3F2Y522, A0A3F2Y5J9, KAE1, A0A3F2Y608, A0A3F2Y6F7, A0A3F2Y6N4, A0A3F2Y811, A0A3F2Y862, A0A3F2Y9V5
Mixed, incl. tRNA threonylcarbamoyladenosine modification, and aminoacyl-tRNA hydrolase activity: A0A3F2XWR5, A0A3F2XWS6, A0A3F2XYM0, A0A3F2XZ76, A0A3F2XZA7, A0A3F2Y148, A0A3F2Y1Z9, A0A3F2Y2Y3, A0A3F2Y522, A0A3F2Y5J9, KAE1, A0A3F2Y608, A0A3F2Y6F7, A0A3F2Y6N4, A0A3F2Y9V5
aminoacyl-tRNA hydrolase activity, and Platelet degranulation: A0A3F2XZ76, A0A3F2Y148, A0A3F2Y522, A0A3F2Y608, A0A3F2Y6N4
tRNA threonylcarbamoyladenosine modification, and EKC/KEOPS complex: A0A3F2XWR5, A0A3F2Y1Z9, A0A3F2Y2Y3, A0A3F2Y5J9, KAE1, A0A3F2Y9V5
Mitochondrial tRNA wobble uridine modification, and Endoplasmic reticulum vesicle transporter: A0A3F2Y041, A0A3F2Y3B1, A0A3F2Y4F5, A0A3F2Y811, A0A3F2Y862
Exonuclease domain in DNA-polymerase alpha and epsilon chain, ribonuclease T and other exonucleases, and Apoptotic nuclear changes: A0A3F2Y431, A0A3F2Y592, A0A3F2Y5A8, A0A3F2Y6Y4, A0A3F2Y8V4, A0A3F2Y9J2, A0A3F2Y9K0
aminoacyl-tRNA metabolism involved in translational fidelity, and TatD related DNase: A0A3F2XYP8, A0A3F2XZL9, A0A3F2Y300, ECM15, A0A3F2Y8X3
CCR4-NOT core complex, and Threonine catabolism: A0A3F2XWV3, A0A3F2XX30, A0A3F2XZA5, A0A3F2Y0P8, A0A3F2Y163, A0A3F2Y5Z1, A0A3F2Y6W8, A0A3F2Y737, A0A3F2Y845, A0A3F2Y9M8, A0A3F2Y9T6, A0A3F2YA60
CCR4-NOT core complex: A0A3F2XWV3, A0A3F2XX30, A0A3F2XZA5, A0A3F2Y0P8, A0A3F2Y6W8, A0A3F2Y737, A0A3F2YA60
Mixed, incl. Heat shock protein 9/12, and Degradation of aromatic compounds: A0A3F2XW46, A0A3F2XXD8, A0A3F2XXI6, A0A3F2XYT8, A0A3F2XYW4, A0A3F2XZ53, A0A3F2XZ97, A0A3F2XZL6, A0A3F2XZN7, A0A3F2Y1R9, A0A3F2Y2E5, A0A3F2Y2V3, A0A3F2Y526, A0A3F2Y6G9, A0A3F2Y6H3, A0A3F2Y6X6, A0A3F2Y7B3, A0A3F2Y7Z6, A0A3F2Y8M5, A0A3F2Y8U5
Mixed, incl. Degradation of aromatic compounds, and Glucosidase activity: A0A3F2XW46, A0A3F2XYT8, A0A3F2XYW4, A0A3F2XZ53, A0A3F2XZ97, A0A3F2XZN7, A0A3F2Y1R9, A0A3F2Y2E5, A0A3F2Y2V3, A0A3F2Y6H3, A0A3F2Y6X6, A0A3F2Y7B3, A0A3F2Y7Z6, A0A3F2Y8M5, A0A3F2Y8U5
Mixed, incl. Glc3Man9GlcNAc2 oligosaccharide glucosidase activity, and FGGY family of carbohydrate kinases, N-terminal domain: A0A3F2XZ97, A0A3F2Y1R9, A0A3F2Y6H3, A0A3F2Y8M5, A0A3F2Y8U5
Microtubule associated complex, and Actin capping: PAC1, A0A3F2XZI5, A0A3F2XZX9, A0A3F2Y0N1, A0A3F2Y2J7, A0A3F2Y2M5, A0A3F2Y7A6, A0A3F2Y8E1, A0A3F2YA33, A0A3F2YA59
Mixed, incl. Degradation of aromatic compounds, and Heat shock protein 9/12: A0A3F2XYT8, A0A3F2XYW4, A0A3F2Y2E5, A0A3F2Y2V3, A0A3F2Y6X6, A0A3F2Y7B3
SUR7/PalI family, and Heat shock protein 9/12: A0A3F2XXD8, A0A3F2XXI6, A0A3F2XZL6, A0A3F2Y526, A0A3F2Y6G9
Dynactin complex, and Actin capping: A0A3F2XZI5, A0A3F2Y2J7, A0A3F2Y7A6, A0A3F2Y8E1, A0A3F2YA59
Mixed, incl. Peptide pheromone maturation, and Helix loop helix domain: A0A3F2XX35, A0A3F2XYU7, A0A3F2XYX8, A0A3F2Y003, A0A3F2Y1D6, A0A3F2Y1F1, A0A3F2Y2C0, A0A3F2Y4Y2, A0A3F2Y4Z3, A0A3F2Y5Q5, A0A3F2Y6L6
Peptidase family M48, and CAAX-protein geranylgeranyltransferase complex: A0A3F2XX35, A0A3F2Y003, A0A3F2Y2C0, A0A3F2Y4Z3, A0A3F2Y5Q5, A0A3F2Y6L6
Helix loop helix domain, and Multicellular organismal process: A0A3F2XYU7, A0A3F2XYX8, A0A3F2Y1D6, A0A3F2Y1F1, A0A3F2Y4Y2
Mostly uncharacterized, incl. Complex1_LYR-like, and Protein of unknown function (DUF2722): A0A3F2XWE0, A0A3F2XYC5, A0A3F2Y1F0, A0A3F2Y233, A0A3F2Y255, A0A3F2Y2V5, A0A3F2Y4F2, A0A3F2Y4M8, A0A3F2Y7A2, A0A3F2Y8A3, A0A3F2Y8Z6
Mixed, incl. Complex1_LYR-like, and Protein of unknown function (DUF2722): A0A3F2XWE0, A0A3F2Y233, A0A3F2Y255, A0A3F2Y4M8, A0A3F2Y8Z6
Mixed, incl. Ion transport by P-type ATPases, and Potassium ion transmembrane transport: A0A3F2XWR8, A0A3F2XWY5, A0A3F2XX46, A0A3F2XYY1, A0A3F2XZ23, A0A3F2XZR7, A0A3F2XZV0, A0A3F2XZV2, A0A3F2XZY8, A0A3F2Y0T1, A0A3F2Y188, A0A3F2Y1S8, A0A3F2Y295, A0A3F2Y2D4, A0A3F2Y2M4, A0A3F2Y2Y9, A0A3F2Y3I2, A0A3F2Y3K5, A0A3F2Y3N3, A0A3F2Y3T4, A0A3F2Y3W5, A0A3F2Y497, A0A3F2Y4E9, A0A3F2Y4G6, A0A3F2Y4N8, A0A3F2Y5J7, A0A3F2Y5Q1, A0A3F2Y5Y6, A0A3F2Y604, A0A3F2Y639, A0A3F2Y6G1, A0A3F2Y6N0, A0A3F2Y6N3, A0A3F2Y6Z9, A0A3F2Y759, A0A3F2Y7N5, A0A3F2Y829, A0A3F2Y8D6, A0A3F2Y8H9, A0A3F2Y8K0, A0A3F2Y8R4, A0A3F2Y8Y9, A0A3F2Y8Z3, A0A3F2Y923, A0A3F2Y9F7, A0A3F2Y9H7, A0A3F2Y9I9, A0A3F2Y9K6, A0A3F2Y9U2, A0A3F2Y9W5, A0A3F2YA63
Mixed, incl. Ion transport by P-type ATPases, and Potassium ion transmembrane transport: A0A3F2XWR8, A0A3F2XX46, A0A3F2XZ23, A0A3F2XZR7, A0A3F2XZV0, A0A3F2XZV2, A0A3F2XZY8, A0A3F2Y0T1, A0A3F2Y188, A0A3F2Y1S8, A0A3F2Y295, A0A3F2Y2M4, A0A3F2Y2Y9, A0A3F2Y3I2, A0A3F2Y3K5, A0A3F2Y3N3, A0A3F2Y3W5, A0A3F2Y497, A0A3F2Y4E9, A0A3F2Y4G6, A0A3F2Y4N8, A0A3F2Y5Q1, A0A3F2Y5Y6, A0A3F2Y604, A0A3F2Y639, A0A3F2Y6G1, A0A3F2Y6N0, A0A3F2Y6N3, A0A3F2Y6Z9, A0A3F2Y759, A0A3F2Y8H9, A0A3F2Y8R4, A0A3F2Y8Y9, A0A3F2Y8Z3, A0A3F2Y923, A0A3F2Y9F7, A0A3F2Y9H7, A0A3F2Y9I9, A0A3F2Y9K6, A0A3F2Y9U2, A0A3F2Y9W5, A0A3F2YA63
Mixed, incl. Ion transport by P-type ATPases, and Metal ion:proton antiporter activity: A0A3F2XX46, A0A3F2XZ23, A0A3F2XZR7, A0A3F2XZV0, A0A3F2XZV2, A0A3F2XZY8, A0A3F2Y0T1, A0A3F2Y188, A0A3F2Y1S8, A0A3F2Y2M4, A0A3F2Y2Y9, A0A3F2Y3I2, A0A3F2Y3K5, A0A3F2Y497, A0A3F2Y4G6, A0A3F2Y4N8, A0A3F2Y5Q1, A0A3F2Y5Y6, A0A3F2Y604, A0A3F2Y639, A0A3F2Y6G1, A0A3F2Y6N3, A0A3F2Y6Z9, A0A3F2Y759, A0A3F2Y8Y9, A0A3F2Y8Z3, A0A3F2Y9F7, A0A3F2Y9I9, A0A3F2Y9K6, A0A3F2Y9U2, A0A3F2Y9W5, A0A3F2YA63
Mixed, incl. Ion transport by P-type ATPases, and Late exocytosis, associated with Golgi transport: A0A3F2XZR7, A0A3F2XZV0, A0A3F2XZV2, A0A3F2XZY8, A0A3F2Y0T1, A0A3F2Y188, A0A3F2Y1S8, A0A3F2Y2M4, A0A3F2Y2Y9, A0A3F2Y3K5, A0A3F2Y497, A0A3F2Y4G6, A0A3F2Y4N8, A0A3F2Y604, A0A3F2Y639, A0A3F2Y6G1, A0A3F2Y6Z9, A0A3F2Y759, A0A3F2Y8Y9, A0A3F2Y8Z3, A0A3F2Y9F7, A0A3F2Y9I9, A0A3F2Y9K6, A0A3F2Y9U2
Ion transport by P-type ATPases, and LEM3 (ligand-effect modulator 3) family / CDC50 family: A0A3F2XZR7, A0A3F2XZV0, A0A3F2XZV2, A0A3F2XZY8, A0A3F2Y0T1, A0A3F2Y188, A0A3F2Y1S8, A0A3F2Y2M4, A0A3F2Y2Y9, A0A3F2Y497, A0A3F2Y4G6, A0A3F2Y4N8, A0A3F2Y639, A0A3F2Y6G1, A0A3F2Y759, A0A3F2Y9F7, A0A3F2Y9K6, A0A3F2Y9U2
ATPase-coupled intramembrane lipid transporter activity, and Extracellular tail, of 10TM putative phosphate transporter: A0A3F2XZR7, A0A3F2XZV2, A0A3F2XZY8, A0A3F2Y188, A0A3F2Y2M4, A0A3F2Y2Y9, A0A3F2Y639, A0A3F2Y6G1, A0A3F2Y9F7, A0A3F2Y9K6, A0A3F2Y9U2
ATPase-coupled intramembrane lipid transporter activity: A0A3F2XZR7, A0A3F2XZV2, A0A3F2XZY8, A0A3F2Y6G1, A0A3F2Y9F7, A0A3F2Y9U2
Calcium ion homeostasis: A0A3F2XZV0, A0A3F2Y0T1, A0A3F2Y1S8, A0A3F2Y4G6, A0A3F2Y4N8, A0A3F2Y759
Late exocytosis, associated with Golgi transport , and Cadmium ion transmembrane transporter activity: A0A3F2Y3K5, A0A3F2Y604, A0A3F2Y6Z9, A0A3F2Y8Y9, A0A3F2Y8Z3, A0A3F2Y9I9
Sodium/Calcium exchangers, and Golgi vesicle docking: A0A3F2XZ23, A0A3F2Y5Q1, A0A3F2Y5Y6, A0A3F2Y6N3, A0A3F2YA63
Repeated motif present between transmembrane helices in cystinosin, yeast ERS1p, mannose-P-dolichol utilization defect 1, and other hypothetical proteins., and PQ loop repeat: A0A3F2XWR8, A0A3F2Y3W5, A0A3F2Y6N0, A0A3F2Y923, A0A3F2Y9H7
Bap31/Bap29 transmembrane region, and Biofilm matrix: A0A3F2XWY5, A0A3F2XYY1, A0A3F2Y3T4, A0A3F2Y8D6, A0A3F2Y8K0
Amino acid permease, and Nicotinate and nicotinamide metabolism: A0A3F2XWM9, A0A3F2XWP6, A0A3F2XX11, A0A3F2XX77, BN3033_LOCUS37, BN3033_LOCUS93, A0A3F2XZ10, A0A3F2XZ42, A0A3F2XZ58, A0A3F2XZ87, A0A3F2XZJ2, A0A3F2Y0K3, A0A3F2Y114, A0A3F2Y139, A0A3F2Y1D5, A0A3F2Y1I5, A0A3F2Y1N8, A0A3F2Y1U5, A0A3F2Y208, A0A3F2Y2Y6, A0A3F2Y349, A0A3F2Y3B7, A0A3F2Y3Z1, A0A3F2Y403, A0A3F2Y453, A0A3F2Y4H7, A0A3F2Y4Z4, A0A3F2Y5G7, A0A3F2Y5P6, A0A3F2Y5X5, A0A3F2Y6B7, A0A3F2Y6I7, A0A3F2Y6K0, A0A3F2Y6S6, A0A3F2Y715, A0A3F2Y754, A0A3F2Y7B2, A0A3F2Y7I6, A0A3F2Y7Y3, A0A3F2Y883, A0A3F2Y885, A0A3F2Y889, A0A3F2Y8A8, A0A3F2Y988, A0A3F2Y9Z2, A0A3F2YA35, A0A3F2YA40
Amino acid permease, and Nicotinate and nicotinamide metabolism: A0A3F2XWM9, A0A3F2XWP6, A0A3F2XX11, BN3033_LOCUS37, BN3033_LOCUS93, A0A3F2XZ10, A0A3F2XZ42, A0A3F2XZ58, A0A3F2XZ87, A0A3F2XZJ2, A0A3F2Y0K3, A0A3F2Y114, A0A3F2Y139, A0A3F2Y1D5, A0A3F2Y1I5, A0A3F2Y1N8, A0A3F2Y1U5, A0A3F2Y2Y6, A0A3F2Y349, A0A3F2Y3B7, A0A3F2Y3Z1, A0A3F2Y403, A0A3F2Y453, A0A3F2Y4Z4, A0A3F2Y5G7, A0A3F2Y5P6, A0A3F2Y5X5, A0A3F2Y6B7, A0A3F2Y6I7, A0A3F2Y6S6, A0A3F2Y715, A0A3F2Y754, A0A3F2Y7B2, A0A3F2Y7I6, A0A3F2Y7Y3, A0A3F2Y883, A0A3F2Y889, A0A3F2Y8A8, A0A3F2Y988, A0A3F2Y9Z2, A0A3F2YA35, A0A3F2YA40
Amino acid permease, and Amino acid permease: A0A3F2XWM9, A0A3F2XWP6, A0A3F2XX11, BN3033_LOCUS37, A0A3F2XZ10, A0A3F2XZ58, A0A3F2Y0K3, A0A3F2Y114, A0A3F2Y139, A0A3F2Y1D5, A0A3F2Y1I5, A0A3F2Y1U5, A0A3F2Y2Y6, A0A3F2Y349, A0A3F2Y3B7, A0A3F2Y453, A0A3F2Y5X5, A0A3F2Y754, A0A3F2Y7I6, A0A3F2Y9Z2, A0A3F2YA35
Amino acid permease, and Amino acid permease: A0A3F2XWM9, A0A3F2XX11, BN3033_LOCUS37, A0A3F2XZ10, A0A3F2XZ58, A0A3F2Y0K3, A0A3F2Y139, A0A3F2Y1D5, A0A3F2Y1I5, A0A3F2Y1U5, A0A3F2Y2Y6, A0A3F2Y349, A0A3F2Y5X5, A0A3F2Y754, A0A3F2Y7I6, A0A3F2Y9Z2
Amino acid permease, and Response to amino acid: BN3033_LOCUS37, A0A3F2XZ10, A0A3F2Y0K3, A0A3F2Y139, A0A3F2Y1I5, A0A3F2Y2Y6, A0A3F2Y349, A0A3F2Y5X5, A0A3F2Y7I6, A0A3F2Y9Z2
Response to amino acid, and Amino acid permease: A0A3F2Y139, A0A3F2Y1I5, A0A3F2Y5X5, A0A3F2Y7I6, A0A3F2Y9Z2
